RNA biosynthesis > RNA polymerase II-dependent transcription > transcription termination > R-loop removal > R-loop reader protein (ALBA1/2)
Malus domestica, MapMan bin assignment (PLAZA 5.0)

Identifier: 15.3.6.2.1
Parent bin: RNA biosynthesis > RNA polymerase II-dependent transcription > transcription termination > R-loop removal

Genes assigned to this bin (10):
- MD02G1299500
- MD04G1226900
- MD08G1147300
- MD08G1188700
- MD09G1220100
- MD12G1243900
- MD15G1123300
- MD15G1378600
- MD16G1209300
- MD17G1207900
